EMBL GEMs Leptospirillum ferriphilum ML 04: Reactions with no subsystem
Organism: Leptospirillum ferriphilum ML 04
10 reactions and 4 genes.

- Arsenate + Reduced thioredoxin → Arsenite + H2O + Oxidized thioredoxin in the cytosol. Arsenate reductase (thioredoxin) (EC 1.20.4.4), encoded by WP_081579080.1.
- L-Glutamate + Mercaptopyruvate → 2-Oxoglutarate + L-Cysteine in the cytosol. Cysteine transaminase irreversible (EC 2.6.1.3), no gene assigned.
- 2 Reduced glutathione + S-Sulfo-L-cysteine ⇌ L-Cysteine + Oxidized glutathione + H+ + Sulfite in the cytosol. SCYSSL, no gene assigned.
- 0.000215957 10-Formyltetrahydrofolate + 0.497466 L-Alanine + 0.000215957 S-Adenosyl-L-methionine + 0.286451 L-Arginine + 0.233442 L-Asparagine + 0.233442 L-Aspartate + 52.4155 ATP + 0.00504062 Calcium + 0.00504062 Chloride + 0.000557809 CoA + 9.68419e-05 Co2+ + 0.129292 CTP + 0.000686609 Cu2+ + 0.0886878 L-Cysteine + 0.0253397 DATP + 0.0261638 DCTP + 0.0261638 DGTP + 0.0253397 DTTP + 0.000215957 FAD + 0.00650293 Fe2+ + 0.00756142 Fe3+ + 0.254849 L-Glutamine + 0.254849 L-Glutamate + 0.59329 Glycine + 0.208303 GTP + 47.0666 H2O + 0.0917461 L-Histidine + 0.281354 L-Isoleucine + 0.189029 Potassium + 0.436303 L-Leucine + 0.332324 L-Lysine + 0.148832 L-Methionine + 0.00840103 Magnesium + 0.000215957 5,10-Methylenetetrahydrofolate + 0.000669178 Mn2+ + 9.68419e-05 Menaquinol 8 + 0.00177318 NAD+ + 0.000432883 NADP+ + 0.179414 L-Phenylalanine + 0.214074 L-Proline + 0.000215957 Pyridoxal 5'-phosphate + 0.000215957 Riboflavin + 0.208977 L-Serine + 0.004201 Sulfate + 0.000215957 5,6,7,8-Tetrahydrofolate + 0.000215957 Thiamine diphosphate + 0.245675 L-Threonine + 0.0550478 L-Tryptophan + 0.133541 L-Tyrosine + 0.0968419 Undecaprenyl-diphospho-N-acetylmuramoyl-(N-acetylglucosamine)-L-ala-D-glu-meso-2,6-diaminopimeloyl-D-ala-D-ala + 0.139553 UTP + 0.409798 L-Valine + 0.000330231 Zinc → 52.2462 ADP + 52.2462 H+ + 52.242 Phosphate + 0.749462 Diphosphate in the cytosol. Biomass reaction, no gene assigned.
- Acetoacetyl-CoA + H+ + NADH ⇌ NAD+ + S 3 Hydroxybutyryl CoA in the cytosol. 3 hydroxyacyl CoA dehydrogenase  acetoacetyl CoA, no gene assigned.
- S 3 Hydroxybutyryl CoA ⇌ Crotonoyl-CoA + H2O in the cytosol. 3 hydroxyacyl CoA dehydratase  3 hydroxybutanoyl CoA, encoded by WP_014960497.1.
- 5-Formamido-1-(5-phospho-D-ribosyl)imidazole-4-carboxamide → H2O + IMP in the cytosol. IMP cyclohydrolase (EC 3.5.4.10), encoded by WP_014960998.1.
- (S)-2-Acetolactate + H+ + NADPH → (R)-2,3-Dihydroxy-3-methylbutanoate + NADP+ in the cytosol. Acetohydroxy acid isomeroreductase (EC 1.1.1.86), encoded by WP_014962226.1.
- H2O + Phosphonate → H2 + Phosphate in the periplasm. Phosphonate hydrogenase (periplasm), no gene assigned.
- L-Glutamate + N-Succinyl-2-L-amino-6-oxoheptanedioate → 2-Oxoglutarate + N-Succinyl-LL-2,6-diaminoheptanedioate in the cytosol. Succinyldiaminopimelate transaminase (EC 2.6.1.17), no gene assigned.

Genes: WP_081579080.1, WP_014960497.1, WP_014960998.1, WP_014962226.1